Organism: Salinimicrobium sediminis. Proteins placed by automatic annotation (unreviewed entries).

Sub-pathway: L-isoleucine from 2-oxobutanoate
Step 4 of 4: branched-chain-amino-acid transaminase (EC 2.6.1.42). Genes: SAMN06296241_0144 (A0A285WZZ1)
  L-leucine + 2-oxoglutarate = 4-methyl-2-oxopentanoate + L-glutamate [RHEA:18321]
  L-valine + 2-oxoglutarate = 3-methyl-2-oxobutanoate + L-glutamate [RHEA:24813]
  L-isoleucine + 2-oxoglutarate = (S)-3-methyl-2-oxopentanoate + L-glutamate [RHEA:24801]

Pathway: L-isoleucine biosynthesis (amino-acid biosynthesis) in Salinimicrobium sediminis.
